MapMan bin: Cellular respiration > pyruvate oxidation > mitochondrial pyruvate dehydrogenase complex > component E1 heterodimer
Species: Zostera marina
Database: MapMan bin assignment (PLAZA 5.0)
Identifier: 2.2.1.1
Parent bin: Cellular respiration > pyruvate oxidation > mitochondrial pyruvate dehydrogenase complex
Child terms with annotated genes: Cellular respiration > pyruvate oxidation > mitochondrial pyruvate dehydrogenase complex > component E1 heterodimer > subunit alpha (1); Cellular respiration > pyruvate oxidation > mitochondrial pyruvate dehydrogenase complex > component E1 heterodimer > subunit beta (2)

Cellular respiration > pyruvate oxidation > mitochondrial pyruvate dehydrogenase complex > component E1 heterodimer > subunit alpha (1):
- Zosma06g17760

Cellular respiration > pyruvate oxidation > mitochondrial pyruvate dehydrogenase complex > component E1 heterodimer > subunit beta (2):
- Zosma04g17070
- Zosma02g03570
